GMP biosynthesis in Corallococcus macrosporus DSM 14697

Class: Purine metabolism. Proteins placed by automatic annotation (unreviewed entries).

Sub-pathway: GMP from XMP (L-Gln route)
Step 1 of 1: GMP synthase (glutamine-hydrolyzing) (EC 6.3.5.2). Genes: guaA (MYMAC_003720, A0A250JW57)
  XMP + L-glutamine + ATP + H2O = GMP + L-glutamate + AMP + diphosphate + 2 H(+) [RHEA:11680]
